# Protein translocation > nucleus > nucleocytoplasmic transport > cargo receptor activities > transport karyopherin (PLANTKAP)

Organism: Aquilegia oxysepala
Source: MapMan bin assignment (PLAZA 5.0)

Genes assigned to this bin (1):
- Aqoxy2G02567

Identifier: 23.5.1.2.16
Parent bin: Protein translocation > nucleus > nucleocytoplasmic transport > cargo receptor activities
